Organism: Blastococcus saxobsidens. Proteins placed by automatic annotation (unreviewed entries).

Sub-pathway: cob(II)yrinate a,c-diamide from precorrin-2 (aerobic route)
Step 9 of 10: hydrogenobyrinic acid a,c-diamide synthase (glutamine-hydrolyzing) (EC 6.3.5.9). Genes: cobB (BKA19_1565, A0A4Q7Y713)
  hydrogenobyrinate + 2 L-glutamine + 2 ATP + 2 H2O = hydrogenobyrinate a,c-diamide + 2 L-glutamate + 2 ADP + 2 phosphate + 2 H(+) [RHEA:12544]

Sub-pathway: cob(II)yrinate a,c-diamide from sirohydrochlorin (anaerobic route)
Step 6 of 10: cobalt-precorrin-5B (C(1))-methyltransferase (EC 2.1.1.195). Genes: cbiD (BKA19_1558, A0A4Q7Y607)
  Co-precorrin-5B + S-adenosyl-L-methionine = Co-precorrin-6A + S-adenosyl-L-homocysteine [RHEA:26285]

Sub-pathway: adenosylcobalamin from cob(II)yrinate a,c-diamide
Step 2 of 7: corrinoid adenosyltransferase (EC 2.5.1.17). Genes: BKA19_2562 (A0A4Q7Y957)
  2 cob(II)alamin + reduced [electron-transfer flavoprotein] + 2 ATP = 2 adenosylcob(III)alamin + 2 triphosphate + oxidized [electron-transfer flavoprotein] + 3 H(+) [RHEA:28671]
  2 cob(II)yrinate a,c diamide + reduced [electron-transfer flavoprotein] + 2 ATP = 2 adenosylcob(III)yrinate a,c-diamide + 2 triphosphate + oxidized [electron-transfer flavoprotein] + 3 H(+) [RHEA:11528]
Step 5 of 7: adenosylcobinamide-phosphate guanylyltransferase (EC 2.7.7.62); adenosylcobinamide kinase (EC 2.7.1.156). Genes: BKA19_0774 (A0A4V2G1Z3)
  adenosylcob(III)inamide phosphate + GTP + H(+) = adenosylcob(III)inamide-GDP + diphosphate [RHEA:22712]
  adenosylcob(III)inamide + ATP = adenosylcob(III)inamide phosphate + ADP + H(+) [RHEA:15769]
  adenosylcob(III)inamide + GTP = adenosylcob(III)inamide phosphate + GDP + H(+) [RHEA:15765]
Step 7 of 7: adenosylcobinamide-GDP ribazoletransferase (EC 2.7.8.26). Genes: cobS (BKA19_0775, A0A4Q7Y2R4)
  alpha-ribazole + adenosylcob(III)inamide-GDP = adenosylcob(III)alamin + GMP + H(+) [RHEA:16049]
  alpha-ribazole 5'-phosphate + adenosylcob(III)inamide-GDP = adenosylcob(III)alamin 5'-phosphate + GMP + H(+) [RHEA:23560]

Not placed at a step:
Other members. Genes: cbiM (BKA19_1566, A0A4Q7Y4T0), BKA19_1554 (A0A4Q7Y4V8), BKA19_1557 (A0A4Q7Y6S9), cbiN (BKA19_1567, A0A4Q7Y6T7), BKA19_1553 (A0A4Q7Y7C3), BKA19_1559 (A0A4Q7Y7E5), cobD (BKA19_4031, A0A4Q7YDE9), BKA19_1560 (A0A4V2G263), cobQ (BKA19_4028, A0A4V2G2R8)

Pathway: adenosylcobalamin biosynthesis (cofactor biosynthesis) in Blastococcus saxobsidens.
